One subsystem of EMBL GEMs Desulfovibrio magneticus RS 1, a genome-scale metabolic model of Desulfovibrio magneticus RS 1: 5 reactions and 2 genes.
The model file names no subsystems; reactions are grouped by the subsystem or pathway that their identifiers have in BiGG, VMH, KEGG or MetaCyc, so a group may be only a fragment of its pathway.

- H2O + NMN => Phosphate + N Ribosylnicotinamide C11H15N2O5 in the cytosol. Nicotinamide ribonucleotide phosphohydrolase (EC 3.1.3.5), encoded by WP_015862609.1.
- Phosphate + N Ribosylnicotinamide C11H15N2O5 <=> H+ + Nicotinamide + Alpha-D-Ribose 1-phosphate in the cytosol. Purine nucleoside phosphorylase (EC 2.4.2.1), encoded by WP_015859970.1.
- H+ + Nicotinate + Alpha-D-Ribose 1-phosphate => Phosphate + Nicotinate D-ribonucleoside in the cytosol. Nucleotide phosphatase (EC 2.4.2.1), encoded by WP_015859970.1.
- ATP + Nicotinate D-ribonucleoside => ADP + H+ + Nicotinate D-ribonucleotide in the cytosol. Nicotinate D-ribonucleotide synthase (ATP) (EC 2.7.1.173), no gene assigned.
- H2O + Nicotinate D-ribonucleotide => Phosphate + Nicotinate D-ribonucleoside in the cytosol. 5'-nucleotidase (EC 3.1.3.5), encoded by WP_015862609.1.

Genes: WP_015862609.1, WP_015859970.1

Subsystem: NAD Metabolism